Inositol phosphate metabolism - Prevotella communis
KEGG pathway pcou00562
Organism: Prevotella communis (Prokaryotes > Bacteria > Bacteroidota > Prevotella)
Projected from a reference pathway through KEGG orthologs, so not all of it need apply to this organism.
Class: Metabolism > Carbohydrate metabolism

Reactions:
- 1D-myo-Inositol 3-phosphate => myo-Inositol. 1D-myo-Inositol 3-phosphate + H2O <=> myo-Inositol + Orthophosphate (R01187, EC 3.1.3.25). Catalysed by myo-inositol-1(or 4)-monophosphatase: L6468_10005.
- Inositol 1-phosphate => myo-Inositol. Inositol 1-phosphate + H2O <=> myo-Inositol + Orthophosphate (R01185, EC 3.1.3.25). Catalysed by myo-inositol-1(or 4)-monophosphatase: L6468_10005.
- myo-Inositol 4-phosphate => myo-Inositol. myo-Inositol 4-phosphate + H2O <=> myo-Inositol + Orthophosphate (R01186, EC 3.1.3.25). Catalysed by myo-inositol-1(or 4)-monophosphatase: L6468_10005.
